Carbohydrate-active enzymes of one genome, by CAZy family (locus or protein name [GenBank protein]).
Glycoside Hydrolases (GH) in 33 proteins; GlycosylTransferases (GT) in 44 proteins; Polysaccharide Lyases (PL) in 2 proteins; Carbohydrate Esterases (CE) in 2 proteins; Carbohydrate-Binding Modules (CBM) in 7 proteins

GH3
  LMH93_27330 [UFH30028.1]
  LMH93_18690 (NagZ) [UFH29685.1]
  LMH93_22085 (BglX) [UFH26128.1]
GH5
  LMH93_20970 [UFH29699.1]
GH8
  LMH93_11000 (BcsZ) [UFH29096.1]
GH13
  LMH93_09055 [UFH28731.1]
  LMH93_15260 (TreS) [UFH24858.1]
  LMH93_09020 [UFH28724.1]
  LMH93_09025 (TreS) [UFH28725.1]
GH15
  LMH93_09090 [UFH28738.1]
GH17
  LMH93_20655 [UFH25852.1]
GH17+GT2
  LMH93_21470 [UFH26006.1]
GH23
  LMH93_17950 [UFH25366.1]
  LMH93_18755 [UFH25511.1]
  LMH93_05525 (MltF) [UFH28077.1]
  LMH93_12760 [UFH29425.1]
GH23+CBM50+CBM50
  LMH93_08710 [UFH28665.1]
GH50
  LMH93_05960 [UFH28161.1]
GH73
  LMH93_07505 (FlgJ) [UFH28437.1]
GH77
  LMH93_09060 (MalQ) [UFH28732.1]
GH102
  LMH93_24925 [UFH26650.1]
GH103
  LMH93_24075 (MltB) [UFH26487.1]
  LMH93_24040 [UFH26480.1]
GH148
  LMH93_14295 [UFH24681.1]
GH186
  LMH93_25205 [UFH26701.1]
GHnc
  LMH93_29505 [UFH30182.1]
  LMH93_28095 [UFH29769.1]
  LMH93_12005 [UFH29285.1]
  LMH93_19650 (MltG) [UFH25672.1]
  LMH93_24070 [UFH26486.1]
GT2
  LMH93_14260 [UFH24674.1]
  LMH93_25200 (MdoH) [UFH26700.1]
  LMH93_00255 [UFH27094.1]
  LMH93_20340 [UFH29695.1]
  LMH93_10990 (BcsA) [UFH29094.1]
  LMH93_13790 [UFH24581.1]
  LMH93_14270 [UFH24676.1]
  LMH93_14245 [UFH24671.1]
  LMH93_15215 [UFH24849.1]
  LMH93_20345 [UFH25793.1]
  LMH93_22670 [UFH26233.1]
GT2+GT4
  LMH93_20385 [UFH25799.1]
GT4
  LMH93_24760 [UFH26619.1]
  LMH93_22260 [UFH26160.1]
  LMH93_24735 [UFH26614.1]
  LMH93_04220 [UFH27824.1]
  LMH93_20295 [UFH29693.1]
  LMH93_18790 [UFH25518.1]
  LMH93_01910 [UFH27403.1]
  LMH93_14250 [UFH24672.1]
  LMH93_20300 [UFH25786.1]
GT4+GT4+GT4
  LMH93_20440 [UFH25810.1]
GT5
  LMH93_09070 (GlgA) [UFH28734.1]
GT9
  LMH93_01900 (WaaF) [UFH27401.1]
  LMH93_01905 (WaaC) [UFH27402.1]
GT19
  LMH93_21345 (LpxB) [UFH25981.1]
GT26
  LMH93_14240 [UFH24670.1]
GT28
  LMH93_22430 (MurG) [UFH26193.1]
GT30
  LMH93_24685 (WaaA) [UFH26604.1]
GT35
  LMH93_25280 [UFH26715.1]
GT45+GT93
  LMH93_20360 [UFH25796.1]
GT51
  LMH93_03130 (PbpC) [UFH27628.1]
  LMH93_25490 [UFH26753.1]
  LMH93_23345 (MrcB) [UFH26354.1]
GT73
  LMH93_14800 [UFH24773.1]
GT104
  LMH93_19990 (EarP) [UFH25729.1]
GT119
  LMH93_22435 (FtsW) [UFH29705.1]
  LMH93_24080 (RodA) [UFH29723.1]
GT121
  LMH93_24725 [UFH26612.1]
GTnc
  LMH93_24745 [UFH26616.1]
  LMH93_07725 [UFH28481.1]
PL5
  LMH93_22700 [UFH26239.1]
PL7
  LMH93_10245 [UFH28950.1]
CE4
  LMH93_07940 (PuuE) [UFH28523.1]
CE11
  LMH93_22400 (LpxC) [UFH26187.1]
CBM48+GH13
  LMH93_09030 (GlgB) [UFH28726.1]
  LMH93_09045 (GlgX) [UFH28729.1]
  LMH93_09065 (TreZ) [UFH28733.1]
CBM50
  LMH93_01425 (LysM) [UFH27312.1]
  LMH93_21260 [UFH29700.1]
  LMH93_24550 [UFH26577.1]

This is Pseudomonas sp. CIP-10.